# Coenzyme metabolism > chlorophyll metabolism > chlorophyll catabolism > chlorophyll dephytylase (CLD)

Organism: Beta vulgaris
Source: MapMan bin assignment (PLAZA 5.0)

Genes assigned to this bin (2):
- EL10Ac6g13919
- EL10Ac8g19622

Identifier: 7.13.2.2
Parent bin: Coenzyme metabolism > chlorophyll metabolism > chlorophyll catabolism
